Organism: Fluviicola chungangensis. Proteins placed by automatic annotation (unreviewed entries).

Other members. Genes: FO442_09420 (A0A556MYE7)

Pathway: alginate biosynthesis (glycan biosynthesis) in Fluviicola chungangensis.
